# Tyrosine metabolism - Flavobacterium album
KEGG pathway falb00350
Organism: Flavobacterium album (Prokaryotes > Bacteria > Bacteroidota > Flavobacterium)
Genes are placed on KEGG's reference pathway by orthology. The organism may not use every step.
Class: Metabolism > Amino acid metabolism

## Tyrosine degradation, tyrosine => homogentisate (module M00044, partly present)
1) L-Tyrosine <=> 3-(4-Hydroxyphenyl)pyruvate. L-Tyrosine + 2-Oxoglutarate <=> 3-(4-Hydroxyphenyl)pyruvate + L-Glutamate (R00734, EC 2.6.1.1). Catalysed by aspartate aminotransferase: HYN59_06910, HYN59_17040.
2) 3-(4-Hydroxyphenyl)pyruvate => Homogentisate. 3-(4-Hydroxyphenyl)pyruvate + Oxygen <=> Homogentisate + CO2 (R02521, EC 1.13.11.27). Catalysed by 4-hydroxyphenylpyruvate dioxygenase: hppD (HYN59_03830).
3) Homogentisate => 4-Maleylacetoacetate. Homogentisate + Oxygen <=> 4-Maleylacetoacetate (R02519, EC 1.13.11.5). Catalysed by homogentisate 1,2-dioxygenase: HYN59_03835.
4) 4-Maleylacetoacetate => 4-Fumarylacetoacetate. Reaction R03181. No gene is listed for this step.
5) 4-Fumarylacetoacetate => Acetoacetate + Fumarate. Acetoacetate + Fumarate <=> 4-Fumarylacetoacetate + H2O (R01364, EC 3.7.1.2). Catalysed by fumarylacetoacetase: fahA (HYN59_12970).

## Further reactions
- L-Tyrosine => Tyramine. L-Tyrosine <=> Tyramine + CO2 (R00736, EC 4.1.1.25). Catalysed by tyrosine decarboxylase / aspartate 1-decarboxylase: HYN59_13485.
- 2,5-Dihydroxybenzoate => Maleylpyruvate. 2,5-Dihydroxybenzoate + Oxygen <=> Maleylpyruvate (R02656, EC 1.13.11.4). Catalysed by gentisate 1,2-dioxygenase: HYN59_11905.
- Succinate semialdehyde => Succinate. Succinate semialdehyde + NAD+ + H2O <=> Succinate + NADH + H+ (R00713, EC 1.2.1.16). Catalysed by succinate-semialdehyde dehydrogenase / glutarate-semialdehyde dehydrogenase: HYN59_12870.
- Succinate semialdehyde => Succinate. Succinate semialdehyde + NADP+ + H2O <=> Succinate + NADPH + H+ (R00714, EC 1.2.1.16, 1.2.1.79). Catalysed by succinate-semialdehyde dehydrogenase / glutarate-semialdehyde dehydrogenase: HYN59_12870.
